LPS core biosynthesis in Rathayibacter oskolensis

Class: Bacterial outer membrane biogenesis. Proteins placed by automatic annotation (unreviewed entries).

Member: D-glycero-beta-D-manno-heptose 1-phosphate adenylyltransferase (EC 2.7.7.70). Genes: SAMN06295885_2906 (A0A1X7P8B5)
  D-glycero-beta-D-manno-heptose 1-phosphate + ATP + H(+) = ADP-D-glycero-beta-D-manno-heptose + diphosphate [RHEA:27465]
